L-leucine biosynthesis in Candidatus Nitrososphaera evergladensis SR1

Class: Amino-acid biosynthesis. Proteins placed by automatic annotation (unreviewed entries).

Sub-pathway: L-leucine from 3-methyl-2-oxobutanoate
Step 2 of 4: 3-isopropylmalate dehydratase (EC 4.2.1.33). Genes: leuC (NTE_01255, A0A075MQH0), NTE_02327 (A0A075MT40), NTE_02326 (A0A075MYP0)
  (2R,3S)-3-isopropylmalate = (2S)-2-isopropylmalate [RHEA:32287]
Step 4 of 4: branched-chain-amino-acid transaminase (EC 2.6.1.42). Genes: ilvE (NTE_02306, A0A075MYL9)
  L-leucine + 2-oxoglutarate = 4-methyl-2-oxopentanoate + L-glutamate [RHEA:18321]
  L-valine + 2-oxoglutarate = 3-methyl-2-oxobutanoate + L-glutamate [RHEA:24813]
  L-isoleucine + 2-oxoglutarate = (S)-3-methyl-2-oxopentanoate + L-glutamate [RHEA:24801]
Step 4 of 4: branched-chain-amino-acid transaminase (EC 2.6.1.42). Genes: ilvE (NTE_00018, A0A075MMN7)
  L-isoleucine + 2-oxoglutarate = (S)-3-methyl-2-oxopentanoate + L-glutamate [RHEA:24801]
  L-valine + 2-oxoglutarate = 3-methyl-2-oxobutanoate + L-glutamate [RHEA:24813]
  L-leucine + 2-oxoglutarate = 4-methyl-2-oxopentanoate + L-glutamate [RHEA:18321]
